FoF1-type ATP synthase in Actinosynnema mirum DSM 43827

Genome GCF_000023245.1 (Actinomycetota); 8 of 12 orthologous groups present.

- AtpA, FoF1-type ATP synthase, alpha subunit (COG0056; EC 7.1.2.2): AMIR_RS30425 (WP_015804829.1, 548 aa)
- AtpD, FoF1-type ATP synthase, beta subunit (COG0055; EC 7.1.2.2): AMIR_RS30415 (WP_015804827.1, 478 aa)
- AtpG, FoF1-type ATP synthase, gamma subunit (COG0224; EC 7.1.2.2): AMIR_RS30420 (WP_015804828.1, 312 aa)
- AtpH, FoF1-type ATP synthase, delta subunit (COG0712; EC 7.1.2.2): AMIR_RS30430 (WP_015804830.1, 275 aa)
- AtpC, FoF1-type ATP synthase, epsilon subunit (COG0355; EC 7.1.2.2): AMIR_RS30410 (WP_015804826.1, 121 aa)
- AtpB, FoF1-type ATP synthase, membrane subunit a (COG0356; EC 7.1.2.2): AMIR_RS30445 (WP_041838514.1, 265 aa)
- AtpF, FoF1-type ATP synthase, membrane subunit b or b' (COG0711; EC 7.1.2.2): AMIR_RS30435 (WP_015804831.1, 182 aa)
- AtpE, FoF1-type ATP synthase, membrane subunit c/Archaeal/vacuolar-type H+-ATPase, subunit K (COG0636; EC 7.1.2.2): AMIR_RS30440 (WP_015804832.1, 73 aa)
Not found in this genome: AtpI (COG3312), AtpZ (COG5336), Atp1 (COG5756), AtpR (COG5757)
